A KEGG organism pathway
Organism: Cnuibacter physcomitrellae (Prokaryotes > Bacteria > Actinomycetota > Cnuibacter)
The steps and any description are KEGG's general ones. This genome's genes are matched to them by orthology.

Reaction sequence 1:
1) D-Glucose 1-phosphate => dTDP-glucose. dTTP + D-Glucose 1-phosphate <=> Diphosphate + dTDP-glucose (R02328, EC 2.7.7.24). Catalysed by glucose-1-phosphate thymidylyltransferase: B5808_12810.
2) dTDP-glucose => dTDP-4-oxo-6-deoxy-D-glucose. dTDP-glucose <=> dTDP-4-oxo-6-deoxy-D-glucose + H2O (R06513, EC 4.2.1.46). Catalysed by dTDP-glucose 4,6-dehydratase: B5808_12845.
3) dTDP-4-oxo-6-deoxy-D-glucose <=> dTDP-4-dehydro-beta-L-rhamnose (R06514, EC 5.1.3.13). Catalysed by dTDP-4-dehydrorhamnose 3,5-epimerase: B5808_12815.
4) dTDP-4-dehydro-beta-L-rhamnose => dTDP-L-rhamnose. dTDP-L-rhamnose + NADP+ <=> dTDP-4-dehydro-beta-L-rhamnose + NADPH + H+ (R02777, EC 1.1.1.133). Catalysed by dTDP-4-dehydrorhamnose reductase: B5808_12850.

Further reactions:
- D-Glucose 1-phosphate <=> D-Glucose 6-phosphate (R08639, EC 5.4.2.2). Catalysed by phosphoglucomutase: B5808_03070.
- D-Glucose 6-phosphate <=> 1D-myo-Inositol 3-phosphate (R07324, EC 5.5.1.4). Catalysed by myo-inositol-1-phosphate synthase: B5808_18965.
- 1D-myo-Inositol 3-phosphate => myo-Inositol. 1D-myo-Inositol 3-phosphate + H2O <=> myo-Inositol + Orthophosphate (R01187, EC 3.1.3.25). Catalysed by myo-inositol-1(or 4)-monophosphatase: B5808_14180.
- D-Glucose => D-Glucose 6-phosphate. ATP + D-Glucose <=> ADP + D-Glucose 6-phosphate (R00299, EC 2.7.1.2). Catalysed by glucokinase: B5808_07060; glucokinase: B5808_05160, B5808_07865.

Compounds on the reference map, across all species:
D-Glucose; D-Glucose 6-phosphate; D-Glucose 1-phosphate; myo-Inositol; Streptomycin; dTDP-4-dehydro-beta-L-rhamnose; 2,4,6/3,5-Pentahydroxycyclohexanone; dTDP-glucose; Streptidine 6-phosphate; Streptomycin 6-phosphate; 1-Amino-1-deoxy-scyllo-inositol; Dihydrostreptomycin 6-phosphate; 1-Amino-1-deoxy-scyllo-inositol 4-phosphate; 1-Guanidino-1-deoxy-scyllo-inositol 4-phosphate; 1D-1-Guanidino-3-amino-1,3-dideoxy-scyllo-inositol; dTDP-L-rhamnose; dTDP-L-dihydrostreptose; 1D-myo-Inositol 3-phosphate; 1-Guanidino-1-deoxy-scyllo-inositol; 1D-1-Guanidino-1-deoxy-3-dehydro-scyllo-inositol; O-(1->4)-alpha-L-Dihydrostreptosyl-streptidine 6-phosphate; NDP-N-methyl-L-glucosamine; N1-Amidinostreptamine 6-phosphate; dTDP-4-oxo-6-deoxy-D-glucose

This pathway is Streptomycin biosynthesis - Cnuibacter physcomitrellae.
KEGG pathway cphy00521
Class: Metabolism > Biosynthesis of other secondary metabolites

Streptomycin is an aminocyclitol-aminoglycoside antibiotic produced by Streptomyces griseus. Streptomycin consists of aminocyclitol (streptidine), 6-deoxyhexose (streptose), and N-methyl-L-glucosamine moieties, which are formed by independent biosynthetic pathways. All of the moieties are derived from D-glucose. The streptidine moiety is synthesized via myo-inositol, which is then oxidized at C-1 and transaminated to give scyllo-inosamine. After phosphorylation, the compound is transamidinated by arginine. The same procedure is repeated at the C-3 position. The streptose moiety is made from D-glucose via a dTDP-glucose pathway. The exact biosynthetic route for the N-methyl-L-glucosamine moiety is unknown, though the biosynthetic gene cluster have been proposed.

Modules complete in this genome:
- dTDP-L-Rha biosynthesis, Glc-1P => dTDP-L-Rha (M00793)

Related pathways:
- Polyketide sugar unit biosynthesis
